# 26 > 8 > 1 > 1 > 1

Organism: Solanum tuberosum
Source: MapMan bin assignment (Mercator4 v7, UniTato)

Genes assigned to this bin (8):
Soltu.DM.06G004210, Soltu.DM.04G024840, Soltu.DM.09G002180, Soltu.DM.04G024910, Soltu.DM.06G004220, Soltu.DM.06G004230, Soltu.DM.06G031500, Soltu.DM.09G002170

Identifier: 26.8.1.1.1
Parent bin: 26 > 8 > 1 > 1
